Heme A biosynthesis in Aliiroseovarius crassostreae

Class: Porphyrin-containing compound metabolism. Proteins placed by automatic annotation (unreviewed entries).

Sub-pathway: heme A from heme O
Step 1 of 1: heme a synthase (EC 1.17.99.9). Genes: ctaA (AKJ29_09925, A0A0P7IUD5)
  Fe(II)-heme o + 2 A + H2O = Fe(II)-heme a + 2 AH2 [RHEA:63388]
